Glyoxylate and dicarboxylate metabolism in Gluconacetobacter diazotrophicus PA1 5
Subsystem of EMBL GEMs Gluconacetobacter diazotrophicus PA1 5, a genome-scale metabolic model of Gluconacetobacter diazotrophicus PA1 5. It holds 4 reactions and 6 genes.
The model file names no subsystems; reactions are grouped by the subsystem or pathway that their identifiers have in BiGG, VMH, KEGG or MetaCyc, so a group may be only a fragment of its pathway.

- Glycolate + O2 => Glyoxylate + Hydrogen peroxide in the cytosol. Glycolate oxidase (EC 1.1.3.15), encoded by GDIA_RS06305 [WP_012223406_1] and glcF [WP_012223407_1] and GDIA_RS06310 [WP_012553680_1].
- Glyoxylate + H2O + NAD+ => 2 H+ + NADH + Oxalate in the cytosol. Glyoxylate oxidase, encoded by exaC [WP_012222576_1] or GDIA_RS07710 [WP_012222870_1].
- Glyoxylate + L-Serine <=> Glycine + Hydroxypyruvate in the cytosol. Serine-glyoxilate aminotransferase (EC 2.6.1.45), no gene assigned.
- Glycine + H2O + O2 => Glyoxylate + Hydrogen peroxide + Ammonium in the cytosol. Glycine oxidase (EC 1.4.3.19, 1.4.3.3), encoded by GDIA_RS07725 [WP_012222864_1].